# Galactose metabolism - Magnetospirillum sp. XM-1
KEGG pathway magx00052
Organism: Magnetospirillum sp. XM-1 (Prokaryotes > Bacteria > Alphaproteobacteria > Magnetospirillum)
Derived from the reference map by orthology, which does not show that the pathway is active here.
Class: Metabolism > Carbohydrate metabolism

Reactions
  UDP-alpha-D-galactose <=> UDP-glucose. UDP-glucose <=> UDP-alpha-D-galactose (R00291, EC 5.1.3.2). Catalysed by UDP-glucose 4-epimerase: XM1_0980, XM1_0991, galE (XM1_0922), XM1_1805, XM1_0960, XM1_0917.
  D-Tagatose 6-phosphate <=> D-Tagatose 1,6-bisphosphate. D-Tagatose 6-phosphate + ATP <=> D-Tagatose 1,6-bisphosphate + ADP (R03236, EC 2.7.1.11). Catalysed by ATP-dependent phosphofructokinase / diphosphate-dependent phosphofructokinase: pfkA (XM1_3356), XM1_0291.
  alpha-D-Glucose <=> alpha-D-Glucose 6-phosphate. ATP + alpha-D-Glucose <=> ADP + alpha-D-Glucose 6-phosphate (R01786, EC 2.7.1.2). Catalysed by glucokinase: glk (XM1_2873).
  D-Glucose 1-phosphate <=> UDP-glucose. UTP + D-Glucose 1-phosphate <=> Diphosphate + UDP-glucose (R00289, EC 2.7.7.9). Catalysed by UTP--glucose-1-phosphate uridylyltransferase: galU (XM1_0744), gtaB (XM1_0243).
  D-Glucose 1-phosphate <=> alpha-D-Glucose 6-phosphate (R00959, EC 5.4.2.2). Catalysed by phosphoglucomutase: pgm (XM1_0248).
